One subsystem of 2290935.3 (emmamglass/ProbioticsAndWomensHealth), a genome-scale metabolic model of Parabacteroides acidifaciens: 16 reactions and 20 genes.
The model file names no subsystems; reactions are grouped by the subsystem or pathway that their identifiers have in BiGG, VMH, KEGG or MetaCyc, so a group may be only a fragment of its pathway.
Identifiers like pdi:BDI_1733 are KEGG genes, often of other species, which seem to stand in for this genome's matching genes.

1. Malate Dehydrogenase (Oxaloacetate Decarboxylating) (Nadp+), EC 1.1.1.40
   L-Malate + NADP ⇌ CO2 + Pyruvate + NADPH  (cytosol)
   Genes: pdi:BDI_1733

2. Aldehyde Dehydrogenase, EC 1.2.1.22, 1.2.1.23, 1.2.1.3
   2-Oxopropanal + H2O + NAD ⇌ NADH + Pyruvate + 2 H+  (cytosol)
   Genes: pdi:BDI_2087

3. D-Lactate Dehydrogenase, EC 1.1.1.28
   NAD + D-Lactate ⇌ NADH + Pyruvate + H+  (cytosol)
   Genes: pdi:BDI_1057

4. Pyruvate:oxygen 2-oxidoreductase (phosphorylating), EC 1.2.3.3
   O2 + Phosphate + Pyruvate + H+ → Acetylphosphate + CO2 + H2O2  (cytosol)
   Genes: vbs:EGM51_17555

5. Acylphosphatase, EC 3.6.1.7
   H2O + Acetylphosphate → Phosphate + Acetate + H+  (cytosol)
   Genes: pecq:AD017_30410

6. ATP:acetate adenylyltransferase, EC 6.2.1.1
   ATP + Acetate → Acetyl adenylate + PPi  (cytosol)
   Genes: rch:RUM_09930 or pdi:BDI_2255

7. Acetyl Adenylate:Coa Acetyltransferase, EC 6.2.1.1
   CoA + Acetyl adenylate ⇌ AMP + Acetyl-CoA + H+  (cytosol)
   Genes: rch:RUM_09930 or pdi:BDI_2255

8. Pyruvate Formate Lyase, EC 2.3.1.54
   CoA + Pyruvate ⇌ Acetyl-CoA + Formate  (cytosol)
   Genes: pdi:BDI_3392 or elim:B2M23_04510

9. Acetyl-CoA hydrolase, EC 3.1.2.1
   H2O + Acetyl-CoA → CoA + Acetate + H+  (cytosol)
   Genes: lbi:LEPBI_I0851

10. Ppdk, EC 2.7.9.1
   ATP + Phosphate + Pyruvate → PPi + AMP + Phosphoenolpyruvate + 2 H+  (cytosol)
   Genes: pdi:BDI_1031

11. NTP:pyruvate O2-phosphotransferase, EC 2.7.1.40
   NTP + Pyruvate ⇌ NDP + Phosphoenolpyruvate + H+  (cytosol)
   Genes: pdi:BDI_3302

12. ATP:pyruvate, water phosphotransferase, EC 2.7.9.2
   H2O + ATP + Pyruvate → Phosphate + AMP + Phosphoenolpyruvate + 3 H+  (cytosol)
   Genes: tmt:Tmath_0195

13. (S)-lactaldehyde:NAD+ oxidoreductase, EC 1.2.1.-, 1.2.1.21, 1.2.1.22
   L-Lactaldehyde + H2O + NAD ⇌ L-Lactate + NADH + 2 H+  (cytosol)
   Genes: pdi:BDI_2087

14. Glyoxalase Ii, EC 3.1.2.6
   (R)-S-Lactoylglutathione + H2O ⇌ D-Lactate + GSH + H+  (cytosol)
   Genes: oih:OB1916 or pdi:BDI_0468

15. (R)-S-Lactoylglutathione methylglyoxal-lyase (isomerizing), EC 4.4.1.5
   (R)-S-Lactoylglutathione ⇌ GSH + 2-Oxopropanal  (cytosol)
   Genes: pdi:BDI_3588 or bfr:BF2387 or haxi:HAALTHF_01000n

16. Oxaloacetate Carboxy-Lyase (Pyruvate-Forming), EC 1.1.1.38, 1.1.1.40, 4.1.1.112
   Oxaloacetate + H+ → CO2 + Pyruvate  (cytosol)
   Genes: parc:CI960_06290 or parc:CI960_19640

Subsystem: Pyruvate metabolism